Purine nucleoside salvage in Solitalea canadensis DSM 3403

Class: Purine metabolism. Proteins placed by automatic annotation (unreviewed entries).

Other members. Genes: Solca_2972 (H8KNJ3)
